Lipid metabolism > lipid droplet-associated activities > associated factor (OBAP)
Setaria viridis, MapMan bin assignment (PLAZA 5.0)

Identifier: 5.9.7
Parent bin: Lipid metabolism > lipid droplet-associated activities

Genes assigned to this bin (3):
- LOC117855084 (oil body-associated protein 1A)
- LOC117857669 (oil body-associated protein 2A)
- LOC117859011 (oil body-associated protein 2B)
